# Integrated stress response (ISR) signaling pathway - Synechocystis sp. PCC 6803
KEGG pathway syn04156
Organism: Synechocystis sp. PCC 6803 (Prokaryotes > Bacteria > Cyanobacteriota > Synechocystis)
The steps and any description are KEGG's general ones. This genome's genes are matched to them by orthology.
Class: Cellular Processes > Cell growth and death

Genes:
htpG (sll0430): heat shock protein [K04079]
trnI-CAU: trnI-CAU [K14230]
dnaK (sll0058): DnaK protein [K04043]
dnaK (sll0170): DnaK protein [K04043]
dnaK (sll1932): DnaK protein [K04043]
groEL-2 (sll0416): 60kD chaperonin 2 [K04077; EC 5.6.1.7]
groEL (slr2076): 60kD chaperonin 1 [K04077; EC 5.6.1.7]
